Organism: Vallitalea guaymasensis. Proteins placed by automatic annotation (unreviewed entries).

Sub-pathway: S-adenosyl-L-methionine from L-methionine
Step 1 of 1: methionine adenosyltransferase (EC 2.5.1.6). Genes: metK (HYG85_08715, A0A8J8MFH5)
  L-methionine + ATP + H2O = S-adenosyl-L-methionine + phosphate + diphosphate [RHEA:21080]

Pathway: S-adenosyl-L-methionine biosynthesis (amino-acid biosynthesis) in Vallitalea guaymasensis.
